# Vesicle trafficking > post-Golgi trafficking > target membrane fusion > membrane fusion complexes > Qa-type SNARE components > SYP2-group component

Organism: Citrus clementina
Source: MapMan bin assignment (PLAZA 5.0)

Genes assigned to this bin (3):
- LOC18051339 (syntaxin-22)
- LOC18051826 (syntaxin-22)
- LOC18049024 (syntaxin-22)

Identifier: 22.3.5.1.1.2
Parent bin: Vesicle trafficking > post-Golgi trafficking > target membrane fusion > membrane fusion complexes > Qa-type SNARE components
